Folate transport and metabolism - Bifidobacterium asteroides
KEGG pathway bast04981
Organism: Bifidobacterium asteroides (Prokaryotes > Bacteria > Actinomycetota > Bifidobacterium)
Derived from the reference map by orthology, which does not show that the pathway is active here.
Class: Organismal Systems > Digestive system

Genes:
* BAST_1391: 5-formyltetrahydrofolate cyclo-ligase [K01934; EC 6.3.3.2]
* BAST_1267: dihydrofolate reductase [K00287; EC 1.5.1.3]
* BAST_0686: glycine hydroxymethyltransferase [K00600; EC 2.1.2.1]
* BAST_1268: thymidylate synthase [K00560; EC 2.1.1.45]
